Path2Models BMID000000140508: Reactions with no subsystem (part 5 of 7)
Organism: Methylobacterium extorquens (strain ATCC 14718 / DSM 1338 / AM1)
899 reactions and 751 genes.

507. MNXR36198_i, EC 2.7.8.13
   UDP-N-acetylmuramoyl-L-alanyl-gamma-D-glutamyl-L-lysyl-D-alanyl-D-alanine(3-) + ditrans,octacis-undecaprenyl phosphate <=> undecaprenyldiphosphonato-N-acetylmuramoyl-L-alanyl-D-gamma-glutamyl-L-lysyl-D-alanyl-D-alanine + UMP(2-)  (intracellular)
   Genes: MetaCyc_GBY6_1902_MONOMER or MetaCyc_GBY6_4811_MONOMER

508. MNXR21181_i
   4 H2O + 2 a peptidoglycan dimer (mycobacteria) <=> H(+) + a peptidoglycan with L,D cross-links (mycobacteria) + 4 D-alanine zwitterion + ω, mono-trans,octa-cis-decaprenyl diphosphate  (intracellular)

509. D-Ala-D-Ala dipeptidase (MNXR612_i), EC 3.4.13.22, 3.4.17.14
   H2O + D-alanyl-D-alanine <=> 2 D-alanine zwitterion  (intracellular)
   Genes: MetaCyc_GBY6_590_MONOMER
   KEGG R07651

510. MNXR62358_i, EC 3.4.16.4
   H(+) + a peptidoglycan with D,D cross-link (E. faecium) + 4 D-alanine zwitterion + Undecaprenyl diphosphate <=> 2 a peptidoglycan dimer (E. faeciums) + 3 H2O  (intracellular)
   Genes: MetaCyc_GBY6_3467_MONOMER or MetaCyc_GBY6_960_MONOMER or MetaCyc_GBY6_2965_MONOMER or MetaCyc_GBY6_4984_MONOMER

511. MNXR62357_i, EC 2.4.1.129
   H(+) + a peptidoglycan dimer (E. faeciums) + Undecaprenyl diphosphate <=> 2 N-acetylmuramoyl-L-alanyl-D-isoglutaminyl-N-(β-D-asparaginyl)-L-lysyl-D-alanyl-D-alanine-diphosphoundecaprenyl-N-acetylglucosamine  (intracellular)
   Genes: MetaCyc_GBY6_516_MONOMER or MetaCyc_GBY6_1224_MONOMER or MetaCyc_GBY6_4814_MONOMER or MetaCyc_GBY6_4960_MONOMER

512. MNXR62348_i, EC 3.4.16.4
   a peptidoglycan dimer (meso-diaminopimelate containing) + 2 H2O <=> a peptidoglycan with D,D cross-links (meso-diaminopimelate containing) + 2 D-alanine zwitterion + Undecaprenyl diphosphate  (intracellular)
   Genes: MetaCyc_GBY6_3467_MONOMER or MetaCyc_GBY6_960_MONOMER or MetaCyc_GBY6_2965_MONOMER or MetaCyc_GBY6_4984_MONOMER

513. MNXR62278_i, EC 3.4.16.4
   H(+) + a peptidoglycan with D,D cross-link (S. aureus) + 4 D-alanine zwitterion + Undecaprenyl diphosphate <=> 2 a peptidoglycan dimer (S. aureus) + 3 H2O  (intracellular)
   Genes: MetaCyc_GBY6_3467_MONOMER or MetaCyc_GBY6_960_MONOMER or MetaCyc_GBY6_2965_MONOMER or MetaCyc_GBY6_4984_MONOMER

514. MNXR62347_i, EC 2.4.1.129
   H(+) + a peptidoglycan dimer (S. aureus) + Undecaprenyl diphosphate <=> 2 undecaprenyldiphospho-N-acetyl-(N-acetylglucosaminyl)muramoyl-L-alanyl-D-isoglutaminyl-(glycyl)5-L-lysyl-D-alanyl-D-alanine  (intracellular)
   Genes: MetaCyc_GBY6_516_MONOMER or MetaCyc_GBY6_1224_MONOMER or MetaCyc_GBY6_4814_MONOMER or MetaCyc_GBY6_4960_MONOMER

515. MNXR19851_i, EC 3.4.16.4
   D-alanine zwitterion + a N-acetylglucosamine--N-acetylmuramyl-(tetrapeptide) pyrophosphoryl-undecaprenol <=> a lipid II + H2O  (intracellular)
   Genes: MetaCyc_GBY6_3467_MONOMER or MetaCyc_GBY6_960_MONOMER or MetaCyc_GBY6_2965_MONOMER or MetaCyc_GBY6_4984_MONOMER

516. MNXR61525_i, EC 2.4.1.129
   undecaprenyldiphosphonato-N-acetyl-(N-acetylglucosaminyl)muramoyl-L-alanyl-gamma-D-glutamyl-L-lysyl-D-alanyl-D-alanine + peptidoglycan <=> peptidoglycan + Undecaprenyl diphosphate  (intracellular)
   Genes: MetaCyc_GBY6_516_MONOMER or MetaCyc_GBY6_1224_MONOMER or MetaCyc_GBY6_4814_MONOMER or MetaCyc_GBY6_4960_MONOMER

517. MNXR61699_i, EC 3.2.1.17
   H2O + peptidoglycan <=> N-acetyl-D-glucosamine + a peptidoglycan with cleaved N-acetyl-glucosamine  (intracellular)
   Genes: MetaCyc_GBY6_3795_MONOMER

518. MNXR62645_i, EC 3.2.1.52
   H2O + beta-D-GlcpNAc-(1->4)-beta-D-GlcpNAc-(1->4)-beta-D-GlcpNAc <=> N-acetyl-D-glucosamine + N,N'-diacetylchitobiose  (intracellular)
   Genes: MetaCyc_GBY6_3442_MONOMER

519. MNXR61806_i, EC 3.4.24.32, 3.5.1.28
   H2O + peptidoglycan <=> N-acetylmuramate + a peptide  (intracellular)
   Genes: MetaCyc_GBY6_696_MONOMER or MetaCyc_GBY6_3708_MONOMER

520. MNXR61739_i, EC 3.4.11.1, 3.4.11.14, 3.4.11.16, 3.4.11.9, 3.4.16.5, 3.4.17.1, 3.4.17.18, 3.4.17.19
   H2O + a peptide <=> an L-amino acid + a peptide  (intracellular)
   Genes: MetaCyc_GBY6_3518_MONOMER or MetaCyc_GBY6_3022_MONOMER or MetaCyc_GBY6_3698_MONOMER or MetaCyc_GBY6_4654_MONOMER or MetaCyc_GBY6_159_MONOMER

521. MNXR61958_i, EC 2.3.2.2
   5-L-glutamyl amino acid + a peptide <=> a (5-L-glutamyl)-L-peptide + an L-amino acid  (intracellular)
   Genes: MetaCyc_GBY6_778_MONOMER or MetaCyc_GBY6_1607_MONOMER or MetaCyc_GBY6_5035_MONOMER

522. MNXR61741_i, EC 3.4.11.-, 3.4.11.13, 3.4.11.22, 3.4.11.23
   H2O + protein polypeptide chain <=> an L-amino acid + a peptide  (intracellular)
   Genes: MetaCyc_GBY6_3518_MONOMER

523. N-carbamoyl-L-amino acid amidohydrolase (MNXR16285_i), EC 3.5.1.87
   CO(2) + NH4(+) + an L-amino acid <=> N-carbamoyl-L-amino acid + H2O  (intracellular)
   Genes: MetaCyc_GBY6_3885_MONOMER
   KEGG R05782

524. MNXR61809_i, EC 3.4.24.57
   H2O + a O-sialoglycoprotein <=> a peptide  (intracellular)
   Genes: MetaCyc_GBY6_542_MONOMER

525. MNXR61783_i, EC 3.4.21.83, 3.4.24.16, 3.4.24.70
   oligopeptide <=> a peptide  (intracellular)
   Genes: MetaCyc_GBY6_2698_MONOMER or MetaCyc_GBY6_3153_MONOMER or MetaCyc_GBY6_3300_MONOMER or MetaCyc_GBY6_331_MONOMER

526. MNXR61742_i, EC 3.4.11.15, 3.4.11.20, 3.4.11.21, 3.4.11.3, 3.4.11.6, 3.4.18.1, 3.4.21.-, 3.4.21.1, 3.4.21.10, 3.4.21.100, 3.4.21.102, 3.4.21.103, 3.4.21.106, 3.4.21.107, 3.4.21.108, 3.4.21.109, 3.4.21.112, 3.4.21.117, 3.4.21.118, 3.4.21.12, 3.4.21.19, 3.4.21.2, 3.4.21.20, 3.4.21.25, 3.4.21.26, 3.4.21.3, 3.4.21.34, 3.4.21.35, 3.4.21.36, 3.4.21.37, 3.4.21.39, 3.4.21.4, 3.4.21.48, 3.4.21.49, 3.4.21.50, 3.4.21.53, 3.4.21.57, 3.4.21.59, 3.4.21.61, 3.4.21.62, 3.4.21.63, 3.4.21.64, 3.4.21.65, 3.4.21.66, 3.4.21.67, 3.4.21.70, 3.4.21.71, 3.4.21.76, 3.4.21.78, 3.4.21.79, 3.4.21.80, 3.4.21.81, 3.4.21.82, 3.4.21.90, 3.4.21.91, 3.4.21.92, 3.4.21.93, 3.4.21.94, 3.4.21.96, 3.4.21.97, 3.4.21.99, 3.4.22.1, 3.4.22.10, 3.4.22.15, 3.4.22.16, 3.4.22.2, 3.4.22.25, 3.4.22.27, 3.4.22.3, 3.4.22.30, 3.4.22.31, 3.4.22.32, 3.4.22.33, 3.4.22.34, 3.4.22.35, 3.4.22.37, 3.4.22.38, 3.4.22.39, 3.4.22.41, 3.4.22.42, 3.4.22.43, 3.4.22.44, 3.4.22.46, 3.4.22.47, 3.4.22.48, 3.4.22.50, 3.4.22.51, 3.4.22.52, 3.4.22.6, 3.4.22.67, 3.4.22.7, 3.4.22.8, 3.4.23.1, 3.4.23.12, 3.4.23.16, 3.4.23.18, 3.4.23.19, 3.4.23.2, 3.4.23.20, 3.4.23.21, 3.4.23.22, 3.4.23.23, 3.4.23.24, 3.4.23.25, 3.4.23.26, 3.4.23.28, 3.4.23.29, 3.4.23.3, 3.4.23.30, 3.4.23.31, 3.4.23.32, 3.4.23.34, 3.4.23.40, 3.4.23.41, 3.4.23.42, 3.4.23.44, 3.4.23.47, 3.4.23.49, 3.4.23.5, 3.4.24.1, 3.4.24.11, 3.4.24.12, 3.4.24.15, 3.4.24.17, 3.4.24.18, 3.4.24.20, 3.4.24.21, 3.4.24.22, 3.4.24.23, 3.4.24.24, 3.4.24.25, 3.4.24.26, 3.4.24.27, 3.4.24.28, 3.4.24.29, 3.4.24.30, 3.4.24.31, 3.4.24.33, 3.4.24.34, 3.4.24.35, 3.4.24.36, 3.4.24.37, 3.4.24.38, 3.4.24.39, 3.4.24.40, 3.4.24.41, 3.4.24.42, 3.4.24.43, 3.4.24.44, 3.4.24.45, 3.4.24.46, 3.4.24.47, 3.4.24.48, 3.4.24.49, 3.4.24.50, 3.4.24.51, 3.4.24.52, 3.4.24.53, 3.4.24.54, 3.4.24.6, 3.4.24.60, 3.4.24.61, 3.4.24.62, 3.4.24.63, 3.4.24.65, 3.4.24.66, 3.4.24.67, 3.4.24.69, 3.4.24.72, 3.4.24.73, 3.4.24.74, 3.4.24.78, 3.4.24.81, 3.4.24.83, 3.4.24.85, 3.4.25.1, 5.3.4.1
   protein polypeptide chain <=> a peptide  (intracellular)
   Genes: MetaCyc_GBY6_2092_MONOMER or MetaCyc_GBY6_2696_MONOMER or MetaCyc_GBY6_4868_MONOMER or MetaCyc_GBY6_2288_MONOMER or MetaCyc_GBY6_2698_MONOMER or MetaCyc_GBY6_3153_MONOMER or MetaCyc_GBY6_3300_MONOMER or MetaCyc_GBY6_2286_MONOMER or MetaCyc_GBY6_4982_MONOMER or MetaCyc_GBY6_3226_MONOMER

527. MNXR61856_i, EC 3.4.19.1
   2 H(+) + an N-acylated amino acid + a peptide <=> an N-acylated peptide + H2O  (intracellular)
   Genes: MetaCyc_GBY6_184_MONOMER

528. MNXR61767_i, EC 3.4.19.3, 3.4.19.6
   H2O + a 5-oxoprolyl-peptide <=> a peptide + 5-oxo-L-prolinate  (intracellular)
   Genes: MetaCyc_GBY6_180_MONOMER

529. MNXR61756_i, EC 3.4.14.2, 3.4.14.4, 3.4.15.1, 3.4.15.4, 3.4.15.5
   H2O + oligopeptide <=> a peptide + dipeptide  (intracellular)
   Genes: MetaCyc_GBY6_312_MONOMER

530. MNXR61811_i, EC 3.4.24.64
   a mitochondrial preprotein including a mitochondrial targeting sequence <=> a processed mitochondrial protein + a peptide  (intracellular)
   Genes: MetaCyc_GBY6_2197_MONOMER or MetaCyc_GBY6_2198_MONOMER

531. MNXR61786_i, EC 3.4.21.89
   H2O + a peptide with a leader sequence <=> a leader sequence + a peptide  (intracellular)
   Genes: MetaCyc_GBY6_1979_MONOMER or MetaCyc_GBY6_2143_MONOMER

532. MNXR61801_i, EC 3.4.23.43
   a cleaved type IV prepillin + a peptide <=> a type IV prepillin  (intracellular)
   Genes: MetaCyc_GBY6_40_MONOMER

533. MNXR61744_i, EC 3.4.11.18
   H2O + a protein with N-terminal methionine <=> L-methionine zwitterion + a peptide  (intracellular)
   Genes: MetaCyc_GBY6_994_MONOMER or MetaCyc_GBY6_2077_MONOMER

534. MNXR63596_i, EC 1.8.4.11
   thioredoxin + a protein-L-methionine-(S)-S-oxide <=> thioredoxin disulfide + H2O + L-methionine zwitterion  (intracellular)
   Genes: MetaCyc_GBY6_622_MONOMER or MetaCyc_GBY6_1614_MONOMER or MetaCyc_GBY6_1615_MONOMER or MetaCyc_GBY6_3330_MONOMER

535. MNXR57578_i, EC 4.1.99.19
   2 H(+) + 2-iminoacetate + 5'-deoxyadenosine + L-methionine zwitterion + 4-methylphenol + an oxidized electron acceptor <=> S-adenosyl-L-methionine + AH2 + L-tyrosine zwitterion  (intracellular)

536. MNXR61977_i, EC 1.14.99.3
   2 H(+) + 3 AH2 + heme b + 3 dioxygen <=> Fe(2+) + 3 H2O + biliverdin(2-) + carbon monoxide + 3 an oxidized electron acceptor  (intracellular)
   Genes: MetaCyc_GBY6_4217_MONOMER

537. MNXR62680_i, EC 1.3.99.-
   AH2 + (2E)-3-[(3aS,4S,5R,7aS)-5-hydroxy-7a-methyl-1-oxo-octahydro-1H-inden-4-yl]prop-2-enoyl-CoA <=> 5-hydroxy-3-[(3aS,4S,5R,7aS)-7a-methyl-1,5-dioxo-octahydro-1H-inden-4-yl]propanoyl-CoA + an oxidized electron acceptor  (intracellular)

538. MNXR22342_i, EC 1.1.1.145
   H(+) + NADPH + 3-[(3aS,4S,7aS)-7a-methyl-1,5-dioxo-octahydro-1H-inden-4-yl]propanoyl-CoA <=> 5-hydroxy-3-[(3aS,4S,5R,7aS)-7a-methyl-1,5-dioxo-octahydro-1H-inden-4-yl]propanoyl-CoA + NADP(+)  (intracellular)

539. MNXR5632_i, EC 1.1.1.-, 1.1.1.42
   H(+) + oxalatosuccinate(3-) + NADPH <=> D-threo-isocitrate(3-) + NADP(+)  (intracellular)
   Genes: MetaCyc_GBY6_3190_MONOMER

540. MNXR444_i, EC 4.2.1.3
   H2O + cis-aconitate(3-) <=> D-threo-isocitrate(3-)  (intracellular)
   Genes: MetaCyc_GBY6_2675_MONOMER

541. RXN-14047
   citrate <=> D-threo-isocitrate(3-)  (intracellular)
   Genes: MetaCyc_GBY6_2675_MONOMER

542. MNXR3074_i, EC 4.1.3.1
   D-threo-isocitrate(3-) <=> succinate(2-) + glyoxylate  (intracellular)

543. MNXR63650_i
   glyoxylate + propanoyl-CoA <=> (2R,3S)-β-methylmalyl-CoA  (intracellular)
   Genes: MetaCyc_GBY6_1657_MONOMER

544. N-ethylglycine:oxygen oxidoreductase (deaminating) (MNXR8030_i), EC 1.4.3.19
   H2O + N-ethylglycine zwitterion + dioxygen <=> hydrogen peroxide + glyoxylate + ethylamine  (intracellular)
   Genes: MetaCyc_GBY6_413_MONOMER
   KEGG R05863

545. sarcosine:oxygen oxidoreductase (deaminating) (MNXR8029_i), EC 1.4.3.19
   H2O + sarcosine + dioxygen <=> hydrogen peroxide + methylammonium + glyoxylate  (intracellular)
   Genes: MetaCyc_GBY6_3872_MONOMER or MetaCyc_GBY6_413_MONOMER
   KEGG R05862

546. MNXR62931_i, EC 1.4.3.19
   H(+) + 2-iminoacetate + H2O <=> NH4(+) + glyoxylate  (intracellular)

547. MNXR22522_i
   2 H2O + acetyl-CoA(4-) <=> 5 H(+) + CoA + glyoxylate  (intracellular)

548. MNXR24226_i
   H(+) + NH4(+) <=> NH4(+)  (intracellular)

549. MNXR37222_i, EC 2.5.1.61
   4 H(+) + H2O + 4 porphobilinogen(1-) <=> 4 H(+) + 4 NH4(+) + hydroxymethylbilane  (intracellular)
   Genes: MetaCyc_GBY6_5033_MONOMER

550. MNXR32575_i, EC 4.2.1.75
   H2O + uroporphyrinogen III(8-) <=> hydroxymethylbilane  (intracellular)
   Genes: MetaCyc_GBY6_543_MONOMER

551. MNXR62280_i, EC 1.4.3.4
   H2O + dioxygen + 5-MeOT <=> NH4(+) + hydrogen peroxide + 5-methoxyindoleacetaldehyde  (intracellular)
   Genes: MetaCyc_GBY6_4547_MONOMER

552. MNXR24109_i, EC 3.5.4.-
   H2O + [tRNAArg2]-adenosine34 <=> NH4(+) + [tRNAArg2]-inosine34  (intracellular)
   Genes: MetaCyc_GBY6_3990_MONOMER

553. MNXR37072_i, EC 4.4.1.-
   H2O + cystine zwitterion <=> NH4(+) + pyruvate + 3-disulfanyl-L-alanine zwitterion  (intracellular)
   Genes: MetaCyc_GBY6_5400_MONOMER

554. RXN-14033
   alpha-aminobutyric acid + H2O <=> 2-oxobutanoate + NH4(+) + 2 H(+)  (intracellular)
   Genes: MetaCyc_GBY6_5400_MONOMER

555. MNXR5580_i, EC 4.4.1.1
   NH4(+) + 2-oxobutanoate <=> L-homoserine zwitterion  (intracellular)
   Genes: MetaCyc_GBY6_5400_MONOMER

556. RXN-14049
   L-homoserine zwitterion <=> H(+) + 2-aminobut-2-enoate: C4H6NO2 + H2O  (intracellular)
   Genes: MetaCyc_GBY6_5400_MONOMER

557. RXN-14048
   L-cystathionine dizwitterion <=> H(+) + 2-aminobut-2-enoate: C4H6NO2 + L-cysteine zwitterion  (intracellular)
   Genes: MetaCyc_GBY6_5400_MONOMER

558. MNXR49832_i, EC 2.8.1.7
   L-cysteine zwitterion + a [ThiI sulfur-carrier protein]-L-cysteine <=> a [ThiI sulfur-carrier protein]-S-sulfanylcysteine + L-alanine zwitterion  (intracellular)
   Genes: MetaCyc_GBY6_4106_MONOMER or MetaCyc_GBY6_913_MONOMER or MetaCyc_GBY6_4111_MONOMER

559. MNXR24016_i
   a ThiI sulfur-carrier protein + AMP + a thiocarboxy-adenylated-[ThiS-Protein] <=> a [ThiI sulfur-carrier protein]-S-sulfanylcysteine + a carboxy-adenylated-[ThiS sulfur-carrier protein]  (intracellular)

560. 2-Acetolactate pyruvate-lyase (carboxylating) (MNXR56370_i), EC 2.2.1.6
   pyruvate + 2-Hydroxyethyl-ThPP <=> H(+) + 2-acetyllactate + Thiamine diphosphate  (intracellular)
   Genes: Mex_1p5051 or Mex_1p5321 or Mex_1p5323
   KEGG R03050, R04672

561. MNXR57101_i, EC 2.7.6.2
   H(+) + AMP + Thiamine diphosphate <=> ATP + thiamine(1+)  (intracellular)

562. MNXR5047_i, EC 3.1.3.2
   H2O + thiamine(1+) monophosphate(2-) <=> thiamine(1+) + phosphate  (intracellular)
   Genes: MetaCyc_GBY6_1401_MONOMER

563. MNXR62612_i
   Thiamine diphosphate + a [pyruvate dehydrogenase E2 protein] N6-S-acetyldihydrolipoyl-L-lysine <=> a [pyruvate dehydrogenase E2 protein] N6-lipoyl-L-lysine + 2-Hydroxyethyl-ThPP  (intracellular)
   Genes: MetaCyc_GBY6_2830_MONOMER or MetaCyc_GBY6_2831_MONOMER

564. MNXR24110_i, EC 1.8.1.4
   H(+) + NADH(2-) + a [pyruvate dehydrogenase E2 protein] N6-lipoyl-L-lysine <=> a [pyruvate dehydrogenase E2 protein] N6-dihydrolipoyl-L-lysine + NAD(+)  (intracellular)

565. MNXR24111_i, EC 2.3.1.12
   CoA + a [pyruvate dehydrogenase E2 protein] N6-S-acetyldihydrolipoyl-L-lysine <=> a [pyruvate dehydrogenase E2 protein] N6-dihydrolipoyl-L-lysine + acetyl-CoA(4-)  (intracellular)
   Genes: MetaCyc_GBY6_2833_MONOMER

566. MNXR37180_i, EC 2.3.1.79
   CoA + 1-O-acetylmaltose <=> acetyl-CoA(4-) + beta-maltose  (intracellular)
   Genes: MetaCyc_GBY6_4383_MONOMER

567. MNXR39730_i, EC 2.4.1.25
   beta-D-glucose + alpha-maltotetraose <=> alpha-maltotriose + beta-maltose  (intracellular)
   Genes: MetaCyc_GBY6_2752_MONOMER

568. MNXR62566_i, EC 2.4.1.25
   linear maltodextrin + alpha-D-glucose <=> linear maltodextrin + beta-maltose  (intracellular)
   Genes: MetaCyc_GBY6_2752_MONOMER

569. MNXR61690_i, EC 3.2.1.141
   alpha,alpha-trehalose + linear maltodextrin <=> a maltooligosyl-trehalose  (intracellular)
   Genes: MetaCyc_GBY6_2751_MONOMER

570. MNXR61837_i, EC 5.4.99.15
   linear maltodextrin <=> a maltooligosyl-trehalose  (intracellular)
   Genes: MetaCyc_GBY6_2752_MONOMER

571. MNXR63227_i, EC 3.2.1.68
   H2O + glycogen <=> linear maltodextrin  (intracellular)
   Genes: MetaCyc_GBY6_1380_MONOMER

572. 1,4-alpha-D-Glucan:orthophosphate alpha-D-glucosyltransferase (MNXR59286_i), EC 2.4.1.1
   linear maltodextrin + phosphate <=> linear maltodextrin + alpha-D-glucose 1-phosphate(2-)  (intracellular)
   Genes: MetaCyc_GBY6_1897_MONOMER
   KEGG R01821, R06050

573. D-Glucose-1-phosphate phosphohydrolase (MNXR33042_i), EC 3.1.3.10
   H2O + alpha-D-glucose 1-phosphate(2-) <=> D-glucopyranose + phosphate  (intracellular)
   KEGG R00304

574. MNXR62592_i, EC 2.4.1.25
   alpha-maltotriose + glucan <=> D-glucopyranose + glucan  (intracellular)
   Genes: MetaCyc_GBY6_2752_MONOMER

575. MNXR63785_i
   H(+) + UDP + alpha,alpha-trehalose <=> D-glucopyranose + UDP-D-glucose(2-)  (intracellular)
   Genes: MetaCyc_GBY6_2755_MONOMER

576. MNXR61900_i, EC 2.4.1.80
   H(+) + UDP + D-glucosyl-N-acylsphingosine <=> N-acylsphingosine + UDP-D-glucose(2-)  (intracellular)
   Genes: MetaCyc_GBY6_524_MONOMER

577. MNXR63387_i, EC 2.4.1.80
   H(+) + UDP + D-glucosyl-N-acylsphingosine <=> UDP-D-glucose(2-) + a plant ceramide (I)  (intracellular)
   Genes: MetaCyc_GBY6_524_MONOMER

578. MNXR61899_i, EC 2.4.1.12
   cellulose + UDP <=> cellulose + UDP-D-glucose(2-)  (intracellular)
   Genes: MetaCyc_GBY6_900_MONOMER or MetaCyc_GBY6_867_MONOMER or MetaCyc_GBY6_1104_MONOMER

579. MNXR61898_i, EC 2.4.1.29
   GDP(2-) + a 1,4-β-D-glucan <=> cellulose + GDP-D-glucose  (intracellular)
   Genes: MetaCyc_GBY6_900_MONOMER

580. MNXR49662_i, EC 3.2.1.4
   cellodextrin <=> cellulose + H2O  (intracellular)
   Genes: MetaCyc_GBY6_363_MONOMER or MetaCyc_GBY6_1012_MONOMER or MetaCyc_GBY6_1437_MONOMER or MetaCyc_GBY6_4023_MONOMER or MetaCyc_GBY6_4676_MONOMER or MetaCyc_GBY6_1106_MONOMER

581. alpha,alpha-trehalose:phosphate alpha-D-glucosyltransferase (MNXR33869_i), EC 2.4.1.231
   alpha,alpha-trehalose + phosphate <=> alpha-D-glucose 1-phosphate(2-) + alpha-D-glucose  (intracellular)
   Genes: MetaCyc_GBY6_2755_MONOMER
   KEGG R07265

582. MNXR63373_i, EC 2.4.1.18
   alpha-D-glucose <=> starch  (intracellular)
   Genes: MetaCyc_GBY6_1773_MONOMER or MetaCyc_GBY6_2756_MONOMER

583. MNXR61970_i, EC 2.4.1.18
   alpha-D-glucose <=> glycogen  (intracellular)
   Genes: MetaCyc_GBY6_1773_MONOMER or MetaCyc_GBY6_2756_MONOMER

584. MNXR22897_i, EC 2.4.1.18
   glycogen <=> a glucosylated glycogenin  (intracellular)
   Genes: MetaCyc_GBY6_1773_MONOMER or MetaCyc_GBY6_2756_MONOMER

585. MNXR19760_i, EC 3.2.1.3
   H2O + glycogen <=> beta-D-glucose + glycogen  (intracellular)
   Genes: MetaCyc_GBY6_1780_MONOMER or MetaCyc_GBY6_4463_MONOMER

586. MNXR19200_i, EC 1.1.99.28
   beta-D-glucose + keto-D-fructose <=> D-glucono-1,5-lactone + D-glucitol  (intracellular)
   Genes: MetaCyc_GBY6_3298_MONOMER or MetaCyc_GBY6_4713_MONOMER

587. MNXR63104_i, EC 3.2.1.21
   H2O + neolinustatin <=> beta-D-glucose + lotaustralin  (intracellular)
   Genes: MetaCyc_GBY6_2346_MONOMER

588. MNXR49061_i, EC 3.2.1.21
   beta-D-glucose + a non glucosylated glucose acceptor <=> beta-D-glucoside + H2O  (intracellular)
   Genes: MetaCyc_GBY6_2346_MONOMER

589. cellobiose glucohydrolase (MNXR10073_i), EC 3.2.1.108, 3.2.1.21, 3.2.1.74
   2 beta-D-glucose <=> beta-cellobiose + H2O  (intracellular)
   Genes: MetaCyc_GBY6_2346_MONOMER
   KEGG R06092

590. MNXR63103_i, EC 3.2.1.21
   H2O + linustatin <=> beta-D-glucose + linamarin  (intracellular)
   Genes: MetaCyc_GBY6_2346_MONOMER

591. MNXR23025_i, EC 3.2.1.21
   H2O + cis-beta-D-glucosyl-2-hydroxycinnamate <=> beta-D-glucose + cis-2-coumarate  (intracellular)
   Genes: MetaCyc_GBY6_2346_MONOMER

592. MNXR63102_i, EC 3.2.1.21
   H2O + (R)-4-hydroxymandelonitrile beta-D-glucoside <=> beta-D-glucose + hydrogen cyanide + 4-hydroxybenzaldehyde  (intracellular)
   Genes: MetaCyc_GBY6_2346_MONOMER

593. MNXR23576_i, EC 3.2.1.3
   H2O + a debranched limit dextrin <=> beta-D-glucose  (intracellular)
   Genes: MetaCyc_GBY6_1780_MONOMER or MetaCyc_GBY6_4463_MONOMER

594. MNXR19762_i, EC 3.2.1.33
   beta-D-glucose + a debranched limit dextrin <=> a limit dextrin with short branches + H2O  (intracellular)

595. MNXR63669_i, EC 2.4.1.25
   limit dextrin <=> a limit dextrin with short branches  (intracellular)
   Genes: MetaCyc_GBY6_2752_MONOMER

596. 3-mercaptopyruvate:cyanide sulfurtransferase (MNXR3449_i), EC 2.8.1.2
   H(+) + pyruvate + isothiocyanic acid <=> H(+) + 3-mercaptopyruvate + hydrogen cyanide  (intracellular)
   Genes: MetaCyc_GBY6_2403_MONOMER
   KEGG R03106

597. MNXR37145_i, EC 2.4.1.1
   alpha-maltotetraose + alpha-D-glucose 1-phosphate(2-) <=> glycogen + phosphate  (intracellular)
   Genes: MetaCyc_GBY6_1897_MONOMER

598. MNXR61973_i, EC 2.4.1.1
   limit dextrin + alpha-D-glucose 1-phosphate(2-) <=> glycogen + phosphate  (intracellular)
   Genes: MetaCyc_GBY6_1897_MONOMER

599. MNXR22483_i, EC 2.4.1.25
   a long-linear glucan + alpha-D-glucose <=> a short glucan  (intracellular)
   Genes: MetaCyc_GBY6_2752_MONOMER

600. MNXR14470_i, EC 3.2.1.-, 3.2.1.20, 3.2.1.3
   H2O + nigerose <=> 2 alpha-D-glucose  (intracellular)
   Genes: MetaCyc_GBY6_363_MONOMER or MetaCyc_GBY6_1012_MONOMER or MetaCyc_GBY6_1437_MONOMER or MetaCyc_GBY6_4023_MONOMER or MetaCyc_GBY6_4676_MONOMER

601. MNXR63885_i, EC 2.4.1.1
   phosphate + alpha-D-glucose <=> alpha-D-glucose 1-phosphate(2-) + alpha-D-glucose  (intracellular)
   Genes: MetaCyc_GBY6_1897_MONOMER

602. MNXR61972_i, EC 2.4.1.21
   ADP + alpha-D-glucose <=> ADP-D-glucose + alpha-D-glucose  (intracellular)
   Genes: MetaCyc_GBY6_1774_MONOMER or MetaCyc_GBY6_1896_MONOMER

603. MNXR39720_i, EC 3.2.1.20
   H2O + alpha-maltotriose <=> beta-maltose + alpha-D-glucose  (intracellular)

604. MNXR36980_i, EC 5.4.99.16
   alpha,alpha-trehalose <=> beta-maltose  (intracellular)
   Genes: MetaCyc_GBY6_2755_MONOMER

605. MNXR37313_i
   beta-D-glucose 1-phosphate(2-) <=> alpha-D-glucose 1-phosphate(2-)  (intracellular)

606. MNXR37629_i, EC 2.4.1.1
   a long-linear glucan + phosphate <=> a long-linear glucan + alpha-D-glucose 1-phosphate(2-)  (intracellular)
   Genes: MetaCyc_GBY6_1897_MONOMER

607. MNXR37839_i, EC 2.4.1.1
   alpha-D-glucose 1-phosphate(2-) <=> a debranched limit dextrin + phosphate  (intracellular)
   Genes: MetaCyc_GBY6_1897_MONOMER

608. MNXR63884_i, EC 3.2.1.33
   H2O + limit dextrin <=> alpha-maltotetraose + a debranched limit dextrin  (intracellular)
   Genes: MetaCyc_GBY6_3187_MONOMER

609. MNXR39737_i, EC 2.4.1.1
   alpha-maltotriose + alpha-D-glucose 1-phosphate(2-) <=> alpha-maltotetraose + phosphate  (intracellular)
   Genes: MetaCyc_GBY6_1897_MONOMER

610. MNXR37560_i, EC 2.4.1.1
   a linear malto-oligosaccharide + phosphate <=> a linear malto-oligosaccharide + alpha-D-glucose 1-phosphate(2-)  (intracellular)
   Genes: MetaCyc_GBY6_1897_MONOMER

611. MNXR1597_i, EC 2.3.1.57, 2.6.1.29
   H(+) + CoA + N(1)-acetylsperminium(3+) <=> acetyl-CoA(4-) + spermine(4+)  (intracellular)
   Genes: MetaCyc_GBY6_2746_MONOMER or MetaCyc_GBY6_4289_MONOMER

612. MNXR20296_i, EC 2.3.1.57
   H(+) + CoA + Aliphatic-N-Acetyl-Diamines <=> an aliphatic α,ω-diamine + acetyl-CoA(4-)  (intracellular)
   Genes: MetaCyc_GBY6_2746_MONOMER or MetaCyc_GBY6_4289_MONOMER

613. MNXR4886_i, EC 2.3.1.57
   H(+) + CoA + N(1)-acetylspermidine <=> spermidine(3+) + acetyl-CoA(4-)  (intracellular)

614. MNXR19372_i, EC 2.3.1.128
   CoA + a ribosomal protein-N-acetyl-L-alanine <=> acetyl-CoA(4-) + a ribosomal protein-L-alanine  (intracellular)
   Genes: MetaCyc_GBY6_3248_MONOMER

615. MNXR22346_i, EC 3.1.2.-
   H2O + 3-[(3aS,4S,5R,7aS)-5-hydroxy-7a-methyl-1-oxo-octahydro-1H-inden-4-yl]-3-oxopropanoyl-CoA <=> H(+) + 3-[(3aS,4S,5R,7aS)-5-hydroxy-7a-methyl-1-oxo-octahydro-1H-indene-4-carboxylate + acetyl-CoA(4-)  (intracellular)

616. TDPFUCACTRANS-RXN.c (MNXR38079_i), EC 2.3.1.-, 2.3.1.210
   H(+) + CoA + dTDP-4-acetamido-4,6-dideoxy-D-galactose <=> dTDP-4-amino-4,6-dideoxy-D-galactose + acetyl-CoA(4-)  (intracellular)
   KEGG R10142

617. MNXR61852_i, EC 6.4.1.2
   H(+) + ADP + phosphate + malonyl-CoA <=> acetyl-CoA(4-) + ATP + bicarbonate  (intracellular)
   Genes: MetaCyc_GBY6_847_MONOMER or MetaCyc_GBY6_4619_MONOMER or MetaCyc_GBY6_4911_MONOMER

618. MNXR6776_i, EC 4.1.1.31
   oxaloacetate + phosphate <=> bicarbonate + phosphoenolpyruvate  (intracellular)
   Genes: MetaCyc_GBY6_1656_MONOMER or MetaCyc_GBY6_4708_MONOMER

619. MNXR62080_i, EC 6.4.1.3
   H(+) + ADP + phosphate + (S)-methylmalonyl-CoA <=> ATP + bicarbonate + propanoyl-CoA  (intracellular)
   Genes: MetaCyc_GBY6_25_MONOMER or MetaCyc_GBY6_164_MONOMER or MetaCyc_GBY6_3045_MONOMER

620. MNXR62077_i, EC 6.2.1.17
   diphosphate(3-) + AMP + propanoyl-CoA <=> CoA + ATP + propionate  (intracellular)
   Genes: MetaCyc_GBY6_1828_MONOMER

621. MNXR62675_i, EC 1.2.1.-
   H(+) + NADH(2-) + propanoyl-CoA <=> CoA + NAD(+) + propanal  (intracellular)

622. MNXR22324_i, EC 1.1.1.35
   H(+) + NADH(2-) + 3,22-dioxochol-4-en-24-oyl-CoA <=> NAD(+) + 22-hydroxy-3-oxochol-4-en-24-oyl-CoA  (intracellular)
   Genes: MetaCyc_GBY6_3288_MONOMER

623. L-Histidinol:NAD+ oxidoreductase (MNXR2968_i), EC 1.1.1.23
   3 H(+) + 2 NADH(2-) + L-histidine zwitterion <=> L-histidinol(1+) + H2O + 2 NAD(+)  (intracellular)
   Genes: MetaCyc_GBY6_1856_MONOMER
   KEGG R01158

624. Dihydrolipoamide:NAD+ oxidoreductase (MNXR55548_i), EC 1.8.1.4
   H(+) + NADH(2-) + lipoamide <=> (R)-dihydrolipoamide + NAD(+)  (intracellular)
   Genes: MetaCyc_GBY6_1482_MONOMER or MetaCyc_GBY6_2834_MONOMER or MetaCyc_GBY6_4215_MONOMER
   KEGG R01698

625. MNXR55828_i, EC 2.3.1.12
   (R)-dihydrolipoamide + acetyl-CoA(4-) <=> CoA + S-acetyldihydrolipoamide  (intracellular)
   Genes: MetaCyc_GBY6_2833_MONOMER

626. MNXR61473_i, EC 1.8.1.4
   H(+) + NADH(2-) + a [lipoyl-carrier protein] N6-lipoyl-L-lysine <=> a [lipoyl-carrier protein] N6-dihydrolipoyl-L-lysine + NAD(+)  (intracellular)
   Genes: MetaCyc_GBY6_1482_MONOMER or MetaCyc_GBY6_2834_MONOMER or MetaCyc_GBY6_4215_MONOMER

627. MNXR22918_i, EC 1.8.1.4
   H(+) + NADH(2-) + an [apo BCAA dehydrogenase E2 protein] N6-lipoyl-L-lysine <=> an [apo BCAA dehydrogenase E2 protein] N6-dihydrolipoyl-L-lysine + NAD(+)  (intracellular)

628. MNXR22917_i, EC 1.8.1.4
   H(+) + NADH(2-) + a [2-oxoglutarate dehydrogenase E2 protein] N6-lipoyl-L-lysine <=> a [2-oxoglutarate dehydrogenase E2 protein] N6-dihydrolipoyl-L-lysine + NAD(+)  (intracellular)

629. MNXR63852_i, EC 2.3.1.61
   H(+) + a [2-oxoglutarate dehydrogenase E2 protein] N6-dihydrolipoyl-L-lysine + succinyl-CoA <=> CoA + a [2-oxoglutarate dehydrogenase E2 protein] N6-S-succinyldihydrolipoyl-L-lysine  (intracellular)
   Genes: MetaCyc_GBY6_1481_MONOMER

630. MNXR19607_i, EC 1.2.4.2
   2 H(+) + a [2-oxoglutarate dehydrogenase E2 protein] N6-lipoyl-L-lysine + 2-oxoglutarate <=> a [2-oxoglutarate dehydrogenase E2 protein] N6-S-succinyldihydrolipoyl-L-lysine + CO(2)  (intracellular)
   Genes: MetaCyc_GBY6_1480_MONOMER

631. MNXR22886_i, EC 4.1.1.72
   H(+) + 3-methyl-2-oxobutanoate <=> CO(2) + isobutyraldehyde  (intracellular)

632. MNXR3069_i, EC 1.1.1.42
   D-threo-isocitrate(3-) + NADP(+) <=> CO(2) + 2-oxoglutarate + NADPH  (intracellular)
   Genes: MetaCyc_GBY6_3190_MONOMER